Target: Zfp61
Organism: Mus musculus (translated from human by orthology)
Evidence: text mining, prediction, high-throughput screens or automatic expansion of pathway diagrams; not curated as such by hand
Identifier: Q923D1

Text-mined or predicted regulation:
Rbak (RB-associated KRAB zinc finger protein) induces transcription of Zfp61 [ExTRI; PMID 17121540]
Transcription factors without a cited paper, each regulates transcription of Zfp61: E2f1, E2f4, Ets1, Gata3, Hnf4a, Spi1 [PAZAR, DoRothEA confidence D]; Six5 [ENCODE-proximal]; Thap11 [ReMap, DoRothEA confidence D]